D-ribose degradation in Thalassobacillus cyri

Class: Carbohydrate metabolism. Proteins placed by automatic annotation (unreviewed entries).

Sub-pathway: D-ribose 5-phosphate from beta-D-ribopyranose
Step 1 of 2: D-ribose pyranase (EC 5.4.99.62). Genes: rbsD (SAMN05421743_107169, A0A1H4DJR9)
  beta-D-ribopyranose = beta-D-ribofuranose [RHEA:25432]
Step 2 of 2: ribokinase (EC 2.7.1.15). Genes: rbsK (SAMN05421743_107170, A0A1H4DJN0)
  D-ribose + ATP = D-ribose 5-phosphate + ADP + H(+) [RHEA:13697]
